Pathway: Aminoacyl-tRNA biosynthesis - Candidatus Bodocaedibacter vickermanii
KEGG pathway pbal00970
Organism: Candidatus Bodocaedibacter vickermanii (Prokaryotes > Bacteria > Alphaproteobacteria > Bodocaedibacter)
Genes are placed on KEGG's reference pathway by orthology. The organism may not use every step.
Only part of this genome's gene assignments is listed here.
Class: Genetic Information Processing > Translation

Reactions:
* L-Tyrosine => L-Tyrosyl-tRNA(Tyr). ATP + L-Tyrosine + tRNA(Tyr) <=> AMP + Diphosphate + L-Tyrosyl-tRNA(Tyr) (R02918, EC 6.1.1.1). Catalysed by tyrosyl-tRNA synthetase: tyrS (CPBP_00240).
* L-Alanine => L-Alanyl-tRNA. ATP + L-Alanine + tRNA(Ala) <=> AMP + Diphosphate + L-Alanyl-tRNA (R03038, EC 6.1.1.7). Catalysed by alanyl-tRNA synthetase: alaS (CPBP_00890).
* L-Arginine => L-Arginyl-tRNA(Arg). ATP + L-Arginine + tRNA(Arg) <=> AMP + Diphosphate + L-Arginyl-tRNA(Arg) (R03646, EC 6.1.1.19). Catalysed by arginyl-tRNA synthetase: argS (CPBP_00645).
* L-Asparaginyl-tRNA(Asn) => L-Aspartyl-tRNA(Asn). L-Asparaginyl-tRNA(Asn) + L-Glutamate + Orthophosphate + ADP <=> L-Aspartyl-tRNA(Asn) + L-Glutamine + ATP + H2O (R04212, EC 6.3.5.6). Catalysed by aspartyl-tRNA(Asn)/glutamyl-tRNA(Gln) amidotransferase subunit A: gatA (CPBP_00867); aspartyl-tRNA(Asn)/glutamyl-tRNA(Gln) amidotransferase subunit B: gatB (CPBP_00866); aspartyl-tRNA(Asn)/glutamyl-tRNA(Gln) amidotransferase subunit C: gatC (CPBP_00868).
* L-Cysteine => L-Cysteinyl-tRNA(Cys). ATP + L-Cysteine + tRNA(Cys) <=> AMP + Diphosphate + L-Cysteinyl-tRNA(Cys) (R03650, EC 6.1.1.16). Catalysed by cysteinyl-tRNA synthetase: cysS (CPBP_00998).
* Glutaminyl-tRNA => L-Glutamyl-tRNA(Gln). Glutaminyl-tRNA + L-Glutamate + Orthophosphate + ADP <=> L-Glutamyl-tRNA(Gln) + L-Glutamine + ATP + H2O (R03905, EC 6.3.5.7). Catalysed by aspartyl-tRNA(Asn)/glutamyl-tRNA(Gln) amidotransferase subunit A: gatA; aspartyl-tRNA(Asn)/glutamyl-tRNA(Gln) amidotransferase subunit B: gatB; aspartyl-tRNA(Asn)/glutamyl-tRNA(Gln) amidotransferase subunit C: gatC.
* Glycine => Glycyl-tRNA(Gly). ATP + Glycine + tRNA(Gly) <=> AMP + Diphosphate + Glycyl-tRNA(Gly) (R03654, EC 6.1.1.14). Catalysed by glycyl-tRNA synthetase alpha chain: glyQ (CPBP_00334); glycyl-tRNA synthetase beta chain: glyS (CPBP_00335).
* L-Histidine => L-Histidyl-tRNA(His). ATP + L-Histidine + tRNA(His) <=> AMP + Diphosphate + L-Histidyl-tRNA(His) (R03655, EC 6.1.1.21). Catalysed by histidyl-tRNA synthetase: hisS (CPBP_00225).
* L-Isoleucine => L-Isoleucyl-tRNA(Ile). ATP + L-Isoleucine + tRNA(Ile) <=> AMP + Diphosphate + L-Isoleucyl-tRNA(Ile) (R03656, EC 6.1.1.5). Catalysed by isoleucyl-tRNA synthetase: ileS (CPBP_00759).
* L-Leucine => L-Leucyl-tRNA. ATP + L-Leucine + tRNA(Leu) <=> AMP + Diphosphate + L-Leucyl-tRNA (R03657, EC 6.1.1.4). Catalysed by leucyl-tRNA synthetase: leuS (CPBP_00843).
* L-Lysine => L-Lysyl-tRNA. ATP + L-Lysine + tRNA(Lys) <=> AMP + Diphosphate + L-Lysyl-tRNA (R03658, EC 6.1.1.6). Catalysed by lysyl-tRNA synthetase, class I: lysS (CPBP_00299).
* L-Methionine => L-Methionyl-tRNA. ATP + L-Methionine + tRNA(Met) <=> AMP + Diphosphate + L-Methionyl-tRNA (R03659, EC 6.1.1.10). Catalysed by methionyl-tRNA synthetase: metG (CPBP_00136).
* L-Methionyl-tRNA + 10-Formyltetrahydrofolate <=> Tetrahydrofolate + N-Formylmethionyl-tRNA (R03940, EC 2.1.2.9). Catalysed by methionyl-tRNA formyltransferase: fmt (CPBP_00141).
* L-Phenylalanine => L-Phenylalanyl-tRNA(Phe). ATP + L-Phenylalanine + tRNA(Phe) <=> AMP + Diphosphate + L-Phenylalanyl-tRNA(Phe) (R03660, EC 6.1.1.20). Catalysed by phenylalanyl-tRNA synthetase alpha chain: pheS (CPBP_01042); phenylalanyl-tRNA synthetase beta chain: pheT (CPBP_01043).
* L-Proline => L-Prolyl-tRNA(Pro). ATP + L-Proline + tRNA(Pro) <=> AMP + Diphosphate + L-Prolyl-tRNA(Pro) (R03661, EC 6.1.1.15). Catalysed by prolyl-tRNA synthetase: proS (CPBP_00182).
* L-Serine => L-Seryl-tRNA(Ser). ATP + L-Serine + tRNA(Ser) <=> AMP + Diphosphate + L-Seryl-tRNA(Ser) (R03662, EC 6.1.1.11). Catalysed by seryl-tRNA synthetase: serS (CPBP_00328).
* L-Threonine => L-Threonyl-tRNA(Thr). ATP + L-Threonine + tRNA(Thr) <=> AMP + Diphosphate + L-Threonyl-tRNA(Thr) (R03663, EC 6.1.1.3). Catalysed by threonyl-tRNA synthetase: thrS (CPBP_00416).
* L-Tryptophan => L-Tryptophanyl-tRNA(Trp). ATP + L-Tryptophan + tRNA(Trp) <=> AMP + Diphosphate + L-Tryptophanyl-tRNA(Trp) (R03664, EC 6.1.1.2). Catalysed by tryptophanyl-tRNA synthetase: trpS (CPBP_00311).
* L-Valine => L-Valyl-tRNA(Val). ATP + L-Valine + tRNA(Val) <=> AMP + Diphosphate + L-Valyl-tRNA(Val) (R03665, EC 6.1.1.9). Catalysed by valyl-tRNA synthetase: valS (CPBP_00660).
* L-Aspartate => L-Aspartyl-tRNA(Asp). tRNA(Asp) + L-Aspartate + ATP <=> L-Aspartyl-tRNA(Asp) + Diphosphate + AMP (R05577, EC 6.1.1.12). Catalysed by aspartyl-tRNA synthetase: aspS (CPBP_00760).
* L-Glutamate => L-Glutamyl-tRNA(Glu). tRNA(Glu) + L-Glutamate + ATP <=> L-Glutamyl-tRNA(Glu) + Diphosphate + AMP (R05578, EC 6.1.1.17). Catalysed by glutamyl-tRNA synthetase: gltX (CPBP_00547), gltX1 (CPBP_00997).
* L-Serine => L-Seryl-tRNA(Sec). ATP + L-Serine + tRNA(Sec) <=> AMP + Diphosphate + L-Seryl-tRNA(Sec) (R08218, EC 6.1.1.11). Catalysed by seryl-tRNA synthetase: serS.

Other genes on the map:
* CPBP_01113: tRNA Asn [K14220]
* CPBP_01030: tRNA Asp [K14221]
* CPBP_00901: tRNA Cys [K14222]
* CPBP_00032: tRNA His [K14226]
* CPBP_00746: tRNA Phe [K14231]
* CPBP_00063: tRNA Trp [K14235]
* CPBP_00060: tRNA Tyr [K14236]
